MapMan bin: DNA damage response > nucleotide excision repair (NER) > multi-functional TFIIh complex > core module > subunit TFB1
Species: Zoysia japonica ssp. nagirizaki
Database: MapMan bin assignment (PLAZA 5.0)
Identifier: 14.6.3.2.4
Parent bin: DNA damage response > nucleotide excision repair (NER) > multi-functional TFIIh complex > core module

Genes assigned to this bin (1):
- Zjn_sc00083.1.g00020.1.sm.mkhc
